One subsystem of 1977869.3 (emmamglass/ProbioticsAndWomensHealth), a genome-scale metabolic model of Vagococcus vulneris: 5 reactions and 8 genes.
The model file names no subsystems; reactions are grouped by the subsystem or pathway that their identifiers have in BiGG, VMH, KEGG or MetaCyc, so a group may be only a fragment of its pathway.
Gene identifiers with a prefix, such as bae:BATR1942_15815, appear to be sequence matches in KEGG and can belong to other species.

1. 5-amino-6-(5-phosphoribitylamino)uracil phosphatase, EC 3.1.3.-, 3.1.3.104
   5-Amino-6--5-phosphoribitylaminouracil + H2O -> 4--1-D-Ribitylamino-5-aminouracil + Phosphate  (cytosol)
   Genes: bae:BATR1942_15815 or oih:OB2536 or beo:BEH_03695 or erm:EYR00_04730 or vil:CFK37_10160

2. GTP 7,8-8,9-dihydrolase (diphosphate-forming), EC 3.5.4.25
   3 H2O + GTP -> 2,5-Diamino-6-(5'-phosphoribosylamino)-4-pyrimidineone + PPi + Formate + 3 H+  (cytosol)
   Genes: arn:CGK93_10245

3. ATP:riboflavin 5'-phosphotransferase, EC 2.7.1.26
   Riboflavin + ATP <-> FMN + ADP  (cytosol)
   Genes: vpi:BW732_01535 or sbr:SY1_23010

4. ATP:FMN adenylyltransferase, EC 2.7.7.2
   ATP + FMN -> FAD + PPi  (cytosol)
   Genes: vpi:BW732_01535 or sbr:SY1_23010

5. Fmn Hydrolase, EC 3.1.3.-, 3.1.3.102, 3.1.3.2
   H2O + FMN -> Phosphate + H+ + Riboflavin  (cytosol)
   Genes: erm:EYR00_04730

Subsystem: Riboflavin metabolism